Putrescine biosynthesis via L-ornithine pathway in Trifolium subterraneum

Class: Amine and polyamine biosynthesis. Proteins placed by automatic annotation (unreviewed entries).

Sub-pathway: putrescine from L-ornithine
Step 1 of 1: ornithine decarboxylase (EC 4.1.1.17). Genes: TSUD_311730 (A0A2Z6M238), TSUD_192000 (A0A2Z6NS79), TSUD_192020 (A0A2Z6NU80), TSUD_192010 (A0A2Z6PD61)
  L-ornithine + H(+) = putrescine + CO2 [RHEA:22964]

Not placed at a step:
Other members. Genes: TSUD_311710 (A0A2Z6M009), TSUD_212430 (A0A2Z6MEF5), TSUD_191990 (A0A2Z6NY17)
